Pathway: Other types of O-glycan biosynthesis - Bos mutus (wild yak)
KEGG pathway bom00514
Organism: Bos mutus (wild yak) (Eukaryotes > Animals > Mammals > Artiodactyla)
The steps and any description are KEGG's general ones. This genome's genes are matched to them by orthology.
Class: Metabolism > Glycan biosynthesis and metabolism

O-linked glycosylation is the attachment of monosaccharides to the hydroxyl groups of amino acids, mostly serine and threonine, and is found in eukaryotes, archaea and bacteria. O-glycans exhibit diverse types of modifications where the innermost monosaccharide is N-acetylgalactosamine (map00512), mannose in mammals (map00515), and others (this map) including N-acetylglucosamine, fucose, glucose, galactose, mannose in yeast and arabinose in plants.

[Reactions]
  UDP-alpha-D-galactose + Procollagen 5-hydroxy-L-lysine <=> UDP + 5-(D-Galactosyloxy)-L-lysine-procollagen (R03380, EC 2.4.1.50). Catalysed by collagen beta-1,O-galactosyltransferase: COLGALT2 (102271514), COLGALT1 (102285165); lysyl hydroxylase/galactosyltransferase/glucosyltransferase: PLOD3 (102276636).
  UDP-glucose + 5-(D-Galactosyloxy)-L-lysine-procollagen <=> UDP + 1,2-D-Glucosyl-5-D-(galactosyloxy)-L-lysine-procollagen (R04491, EC 2.4.1.66). Catalysed by lysyl hydroxylase/galactosyltransferase/glucosyltransferase: PLOD3.
  UDP-N-acetyl-D-galactosamine + [Protein]-L-serine <=> UDP + Tn antigen (R05907, EC 2.4.1.41). Catalysed by polypeptide N-acetylgalactosaminyltransferase: GALNT18 (102268005), GALNT17 (102273971), GALNT1 (102274140), GALNT9 (102276249), GALNTL6 (102287694), GALNT7 (102287980), GALNT13 (102270015), GALNT3 (102285717), GALNT14 (102280672), GALNT10 (102272275), GALNT15 (102273418), GALNT8 (102269835), GALNT2 (102282341), GALNT16 (102265179), GALNT12 (102270804), GALNT5 (102277057), GALNT6 (102265378), GALNT4 (102282027), GALNT11 (102266124), GALNTL5 (102265840).
  UDP-D-galactose + Tn antigen <=> UDP + Thomsen-Friedenreich antigen (R05908, EC 2.4.1.122). Catalysed by glycoprotein-N-acetylgalactosamine 3-beta-galactosyltransferase: C1GALT1 (102287025); C1GALT1-specific chaperone 1: C1GALT1C1 (102280471), 102277714.
  Dolichyl phosphate D-mannose + [Protein]-L-serine <=> Dolichyl phosphate + G13027 (R07620, EC 2.4.1.109). Catalysed by dolichyl-phosphate-mannose-protein mannosyltransferase: POMT2 (102279725), POMT1 (102286979).
  UDP-D-xylose + G13051 <=> UDP + G03532 (R09290, EC 2.4.2.42). Catalysed by UDP-D-xylose:beta-D-glucoside alpha-1,3-D-xylosyltransferase: GXYLT2 (102277093), GXYLT1 (102285532).
  GDP-L-fucose + [Protein]-L-serine <=> GDP + G13052 (R09295, EC 2.4.1.221). Catalysed by peptide-O-fucosyltransferase: POFUT1 (102273757).
  UDP-N-acetyl-D-glucosamine + G13052 <=> UDP + G13053 (R09296, EC 2.4.1.222). Catalysed by fringe: LFNG (102288229), MFNG (102276513), RFNG (102286691).
  CMP-N-acetylneuraminate + G13054 <=> CMP + G05914 (R09297, EC 2.4.3.6). Catalysed by N-acetyllactosaminide alpha-2,3-sialyltransferase (sialyltransferase 6): ST3GAL3 (102284552).
  CMP-N-acetylneuraminate + G13054 <=> CMP + G10982 (R09298, EC 2.4.3.1). Catalysed by beta-galactoside alpha-2,6-sialyltransferase (sialyltransferase 1): ST6GAL1 (102273022); beta-galactoside alpha-2,6-sialyltransferase (sialyltransferase 2): ST6GAL2 (102285977).
  UDP-D-galactose + G13053 <=> UDP + G13054 (R09299, EC 2.4.1.-). Catalysed by beta-1,4-galactosyltransferase 1: B4GALT1 (102269762); beta-1,4-galactosyltransferase 2: B4GALT2 (102283249); beta-1,4-galactosyltransferase 3: B4GALT3 (102273575).
  UDP-N-acetyl-D-glucosamine + [Protein]-L-serine <=> UDP + G12573 (R09304, EC 2.4.1.255). Catalysed by protein O-GlcNAc transferase: OGT (102286677); EGF domain-specific O-GlcNAc transferase: EOGT (102279900).
  UDP-D-glucose + [Protein]-L-serine <=> UDP + G13051 (R09315, EC 2.4.1.376). Catalysed by EGF-domain serine glucosyl/xylosyltransferase: POGLUT1 (102277916).
  UDP-D-glucose + G13052 <=> UDP + G10981 (R09316, EC 2.4.1.-). Catalysed by UDP-glucose:O-linked fucose beta-1,3-glucosyltransferase: B3GLCT (102270985).
  UDP-D-xylose + G03532 <=> UDP + G10913 (R12637, EC 2.4.2.62). Catalysed by xylosyl alpha-1,3-xylosyltransferase: XXYLT1 (102265999), XXYLT1 (102282131).
